Organism: Oryza sativa ssp. indica
Source: MapMan bin assignment (PLAZA 5.0)

Genes assigned to this bin (1):
- OsR498G1221912900.01

MapMan bin: RNA processing > RNA 3'-end processing > mRNA polyadenylation > Cleavage Stimulatory Factor (CstF) complex > component CstF77/Rna14
Identifier: 16.3.1.3.1
Parent bin: RNA processing > RNA 3'-end processing > mRNA polyadenylation > Cleavage Stimulatory Factor (CstF) complex
